# Cell cycle organisation > DNA replication > preinitiation > MCM replicative DNA helicase complex > component MCM6

Organism: Elaeis guineensis
Source: MapMan bin assignment (PLAZA 5.0)

Genes assigned to this bin (1):
- p5.00_sc00001_p0457

Identifier: 13.2.1.2.5
Parent bin: Cell cycle organisation > DNA replication > preinitiation > MCM replicative DNA helicase complex
